Nitrate reduction (denitrification) in Shinella fusca

Class: Nitrogen metabolism. Proteins placed by automatic annotation (unreviewed entries).

Sub-pathway: dinitrogen from nitrate
Step 2 of 4: nitrite reductase (NO-forming) (EC 1.7.2.1). Genes: HNQ66_003349 (A0A7W7YX72)
  nitric oxide + Fe(III)-[cytochrome c] + H2O = Fe(II)-[cytochrome c] + nitrite + 2 H(+) [RHEA:15233]
Step 4 of 4: nitrous-oxide reductase (EC 1.7.2.4). Genes: nosZ (HNQ66_003073, A0A7W7YWK4)
  N2 + 2 Fe(III)-[cytochrome c] + H2O = nitrous oxide + 2 Fe(II)-[cytochrome c] + 2 H(+) [RHEA:43108]
